Organism: Brachyspira intermedia PWSA, genome GCF_000223215.1 (Spirochaetota); 1 of 24 orthologous groups of one pathway present.

- CbiB, Cobalamin biosynthesis protein CobD/CbiB (COG1270; EC 6.3.1.10): BINT_RS02465 (WP_014486979.1, 325 aa)
Not found in this genome: CysG (COG0007), CobF (COG2243), CobJ (COG1010), CobM (COG2875), CobK (COG2099), CobL (COG2241), CobL (COG2242), CobH (COG2082), CobB (COG1797), CobN (COG1429), CobT2 (COG4547), BtuR (COG2109), PduO (COG2096), CobQ (COG1492), CobY (COG2266), CobU (COG2087), CobS (COG0368), CbiK (COG4822), SirB (COG2138), CbiG (COG2073), CbiD (COG1903), CobT (COG2038), CbiZ (COG1865)

Pathway or system: Cobalamine/B12 biosynthesis.
